Glycerol degradation via glycerol kinase pathway in Phycomyces blakesleeanus NRRL 1555(-)

Class: Polyol metabolism. Proteins placed by automatic annotation (unreviewed entries).

Sub-pathway: sn-glycerol 3-phosphate from glycerol
Step 1 of 1: glycerol kinase (EC 2.7.1.30). Genes: PHYBLDRAFT_131460 (A0A162UU04), PHYBLDRAFT_123193 (A0A163ATR9)
  glycerol + ATP = sn-glycerol 3-phosphate + ADP + H(+) [RHEA:21644]

Not placed at a step:
Other members. Genes: PHYBLDRAFT_133030 (A0A162PX65), PHYBLDRAFT_164426 (A0A167P9E4)
